EMBL GEMs Tenuibacillus multivorans CGMCC 1 3442: Valine, leucine, and isoleucine metabolism
Organism: Tenuibacillus multivorans CGMCC 1 3442
12 reactions and 7 genes.
The model file names no subsystems; reactions are grouped by the subsystem or pathway that their identifiers have in BiGG, VMH, KEGG or MetaCyc, so a group may be only a fragment of its pathway.

1. 3-hydroxyisobutyryl-CoA hydrolase, EC 3.1.2.4
   H2O + (S)-3-Hydroxyisobutyryl-CoA -> CoA + H+ + 3-Hydroxy-2-methylpropanoate  (cytosol)

2. Acetolactate synthase, EC 2.2.1.6
   H+ + 2 Pyruvate -> (S)-2-Acetolactate + CO2  (cytosol)
   Genes: WP_093857325.1

3. Ketol-acid reductoisomerase (2,3-dihydroxy-3-methylbutanoate), EC 1.1.1.86
   (R)-2,3-Dihydroxy-3-methylbutanoate + NADP+ <-> (S)-2-Acetolactate + H+ + NADPH  (cytosol)

4. Acyl CoA dehydrogenase  isobutyryl CoA, EC 1.3.99.2
   O2 + 2 Isobutyryl-CoA -> 2 H2O + 2 2-Methylprop-2-enoyl-CoA  (cytosol)
   Genes: WP_093856671.1 or WP_093856979.1 or WP_093857205.1

5. Dihydroxy-acid dehydratase (2,3-dihydroxy-3-methylbutanoate), EC 4.2.1.9
   (R)-2,3-Dihydroxy-3-methylbutanoate -> 3-Methyl-2-oxobutanoate + H2O  (cytosol)
   Genes: WP_093855333.1

6. Valine dehydrogenase, EC 1.4.1.23, 1.4.1.9
   H2O + NAD+ + L-Valine <-> 3-Methyl-2-oxobutanoate + H+ + NADH + Ammonium  (cytosol)
   Genes: WP_093856038.1

7. L-threonine deaminase, EC 4.3.1.19
   L-Threonine -> 2-Oxobutanoate + Ammonium  (cytosol)
   Genes: WP_093856597.1

8. 2-aceto-2-hydroxybutanoate synthase, EC 2.2.1.6
   2-Oxobutanoate + H+ + Pyruvate -> (S)-2-Aceto-2-hydroxybutanoate + CO2  (cytosol)

9. Ketol-acid reductoisomerase (2-Acetolactate), EC 1.1.1.86
   (S)-2-Aceto-2-hydroxybutanoate + H+ + NADPH <-> (R)-2,3-Dihydroxy-3-methylpentanoate + NADP+  (cytosol)

10. Dihydroxy-acid dehydratase (2,3-dihydroxy-3-methylpentanoate), EC 4.2.1.9
   (R)-2,3-Dihydroxy-3-methylpentanoate -> (S)-3-Methyl-2-oxopentanoate + H2O  (cytosol)
   Genes: WP_093855333.1

11. Leucine transaminase (irreversible), EC 2.6.1.67
   4-Methyl-2-oxopentanoate + L-Glutamate -> 2-Oxoglutarate + L-Leucine  (cytosol)

12. L leucine dehydrogenase, EC 1.4.1.9
   H2O + L-Leucine + NAD+ <-> 4-Methyl-2-oxopentanoate + H+ + NADH + Ammonium  (cytosol)
   Genes: WP_093856038.1

Genes: WP_093857325.1, WP_093856671.1, WP_093856979.1, WP_093857205.1, WP_093855333.1, WP_093856038.1, WP_093856597.1